Vibrio harveyi VH21FL

Carbohydrate-active enzymes of this genome, by CAZy family (locus or protein name [GenBank protein]).
Taxonomy ID: 669
Lineage: cellular organisms; Bacteria; Pseudomonadati; Pseudomonadota; Gammaproteobacteria; Vibrionales; Vibrionaceae; Vibrio; group; Vibrio harveyi
Glycoside Hydrolases (GH) in 63 proteins; GlycosylTransferases (GT) in 39 proteins; Polysaccharide Lyases (PL) in 5 proteins; Carbohydrate Esterases (CE) in 3 proteins; Auxiliary Activitys (AA) in 2 proteins; Carbohydrate-Binding Modules (CBM) in 22 proteins

GH1
  PQE20_17415 [WCP83200.1]
  PQE20_26055 [WCP82903.1]
GH2
  PQE20_18820 [WCP83469.1]
  PQE20_06875 (EbgA) [WCP81708.1]
GH3
  PQE20_13085 (NagZ) [WCP79757.1]
GH4
  PQE20_06065 [WCP81555.1]
  PQE20_08150 [WCP81926.1]
GH9
  PQE20_07290 [WCP81787.1]
GH13
  PQE20_17020 [WCP83133.1]
  PQE20_27005 [WCP83088.1]
  PQE20_25500 [WCP82800.1]
  PQE20_21995 (AmyS) [WCP82128.1]
  PQE20_23795 [WCP82471.1]
  PQE20_27000 [WCP83087.1]
  PQE20_25315 [WCP82764.1]
  PQE20_10405 [WCP79247.1]
  PQE20_13930 (TreC) [WCP79913.1]
GH18
  PQE20_23400 [WCP82393.1]
GH18+CBM5
  PQE20_26105 [WCP82913.1]
GH18+CBM73
  PQE20_22105 [WCP82146.1]
GH19+CBM5
  PQE20_13495 [WCP79832.1]
GH20
  PQE20_14250 [WCP79955.1]
  PQE20_07300 [WCP81789.1]
  PQE20_23900 [WCP82490.1]
GH23
  PQE20_06810 (MltC) [WCP81696.1]
  PQE20_19315 [WCP83563.1]
  PQE20_18225 [WCP84081.1]
  PQE20_08020 (MltC) [WCP81920.1]
  PQE20_13690 (MltF) [WCP79867.1]
  PQE20_13140 [WCP79768.1]
  PQE20_13115 [WCP79763.1]
GH23+CBM50+CBM50+CBM50
  PQE20_06320 [WCP81603.1]
GH32
  PQE20_16255 [WCP80332.1]
GH36
  PQE20_06865 [WCP81706.1]
  PQE20_00345 [WCP80502.1]
  PQE20_00035 [WCP80442.1]
GH38
  PQE20_23660 (MngB) [WCP82444.1]
GH63
  PQE20_25865 (YgjK) [WCP82867.1]
GH73
  PQE20_14380 (FlgJ) [WCP79979.1]
GH77
  PQE20_25515 (MalQ) [WCP82803.1]
GH88
  PQE20_26765 [WCP83042.1]
GH92
  PQE20_24980 [WCP82702.1]
  PQE20_24970 [WCP82700.1]
  PQE20_24975 [WCP82701.1]
  PQE20_24985 [WCP82703.1]
  PQE20_24965 [WCP82699.1]
GH94
  PQE20_07305 [WCP81790.1]
GH102
  PQE20_06705 (MltA) [WCP81677.1]
GH103
  PQE20_14800 [WCP80061.1]
GHnc
  PQE20_14950 [WCP80089.1]
  PQE20_07540 [WCP82063.1]
  PQE20_22695 [WCP82260.1]
  PQE20_27155 [WCP84194.1]
  PQE20_01570 [WCP80741.1]
  PQE20_13975 [WCP79922.1]
  PQE20_05070 (MltG) [WCP81367.1]
GT1
  PQE20_12300 [WCP79606.1]
GT2
  PQE20_14885 [WCP80077.1]
  PQE20_11720 [WCP79493.1]
  PQE20_00295 [WCP80492.1]
  PQE20_11695 (fragment) [WCP79488.1]
  PQE20_11705 [WCP79490.1]
  PQE20_19030 [WCP83509.1]
  PQE20_04695 [WCP81296.1]
  PQE20_11560 [WCP79462.1]
  PQE20_11555 [WCP79461.1]
  PQE20_11690 [WCP79487.1]
  PQE20_01250 [WCP80678.1]
  PQE20_11700 [WCP79489.1]
GT4
  PQE20_11710 [WCP79491.1]
  PQE20_19225 [WCP83545.1]
  PQE20_19210 [WCP83542.1]
  PQE20_01285 [WCP80685.1]
  PQE20_01255 [WCP80679.1]
  PQE20_01280 [WCP80684.1]
  PQE20_01290 [WCP80686.1]
  PQE20_11685 [WCP79486.1]
GT5
  PQE20_15670 (GlgA) [WCP80222.1]
GT9
  PQE20_11565 [WCP79463.1]
  PQE20_11630 (WaaF) [WCP79476.1]
GT19
  PQE20_06365 (LpxB) [WCP81612.1]
GT25
  PQE20_11635 [WCP79477.1]
GT28
  PQE20_12680 (MurG) [WCP79678.1]
GT30
  PQE20_11625 (WaaA) [WCP79475.1]
GT35
  PQE20_25520 [WCP82804.1]
GT51
  PQE20_07355 (MrcB) [WCP81800.1]
  PQE20_08875 [WCP78998.1]
  PQE20_25505 (MtgA) [WCP82801.1]
GT119
  PQE20_13980 (RodA) [WCP79923.1]
  PQE20_26460 (RodA) [WCP82982.1]
  PQE20_12675 (FtsW) [WCP79677.1]
GT121
  PQE20_01270 [WCP80682.1]
GT122
  PQE20_11715 [WCP79492.1]
GTnc
  PQE20_01265 [WCP80681.1]
  PQE20_11605 [WCP79471.1]
PL6
  PQE20_16395 [WCP80357.1]
PL17
  PQE20_16450 [WCP80367.1]
  PQE20_16455 [WCP80368.1]
PL29
  PQE20_26750 [WCP83039.1]
PL38
  PQE20_16405 [WCP80359.1]
CE9
  PQE20_26175 (NagA) [WCP82926.1]
  PQE20_14575 (NagA) [WCP80017.1]
CE11
  PQE20_12705 (LpxC) [WCP79683.1]
AA10+CBM5
  PQE20_02425 [WCP82002.1]
  PQE20_25945 [WCP84126.1]
CBM5
  PQE20_24380 [WCP82585.1]
CBM5+CBM73
  PQE20_01180 [WCP80664.1]
CBM5+CBM73+GH18
  PQE20_06560 [WCP81649.1]
CBM5+GH18+CBM5
  PQE20_21125 [WCP83918.1]
CBM34+GH13
  PQE20_05210 (MalZ) [WCP81394.1]
CBM41+CBM48+GH13
  PQE20_25680 (PulA) [WCP82833.1]
CBM48+GH13
  PQE20_25510 (GlgB) [WCP82802.1]
  PQE20_17000 (GlgX) [WCP83130.1]
CBM50
  PQE20_10685 [WCP79302.1]
  PQE20_07670 [WCP81851.1]
CBM50+CBM50+CBM50
  PQE20_09195 [WCP79059.1]
CBM69
  PQE20_17015 [WCP84131.1]
CBM73+GH18
  PQE20_22435 [WCP82209.1]